# Cellular respiration > glycolysis > plastidial glycolysis > triosephosphate isomerase

Organism: Ostreococcus lucimarinus
Source: MapMan bin assignment (Mercator4 X4, Ensembl Plants 39)

Genes assigned to this bin (2):
- OSTLU_24989 (predicted protein)
- OSTLU_36521 (predicted protein)

Identifier: 2.1.2.3
Parent bin: Cellular respiration > glycolysis > plastidial glycolysis
